Organism: Rattus norvegicus (translated from human by orthology)
Evidence: text mining, prediction, high-throughput screens or automatic expansion of pathway diagrams; not curated as such by hand

Text-mined or predicted regulation:
1. Nr1h3 induces transcription of [this gene product] [ExTRI; PMID 12957674]
2. Ppara (Peroxisome proliferator-activated receptor alpha) induces transcription of [this gene product] [GEREDB; PMID 15084352]
3. Transcription factors without a cited paper, each regulates transcription of [this gene product]: A0A8I5ZMQ8, E2f4, Ets1, Fos, Tfap2c [PAZAR, DoRothEA confidence D]; A6IYS9, Zfp644 [ReMap, DoRothEA confidence D]; Gata1, Sp1 [ENCODE-proximal]

Target: Fdps
Identifier: A0A0G2JXT3